Pathway: mRNA surveillance pathway - Lutzomyia longipalpis
KEGG pathway lll03015
Organism: Lutzomyia longipalpis (Eukaryotes > Animals > Insects > Diptera)
Derived from the reference map by orthology, which does not show that the pathway is active here.
Only part of this genome's gene assignments is listed here.
Class: Genetic Information Processing > Translation

The mRNA surveillance pathway is a quality control mechanism that detects and degrades abnormal mRNAs. These pathways include nonsense-mediated mRNA decay (NMD), nonstop mRNA decay (NSD), and no-go decay (NGD). NMD is a mechanism that eliminates mRNAs containing premature translation-termination codons (PTCs). In vertebrates, PTCs trigger efficient NMD when located upstream of an exon junction complex (EJC). Upf3, together with Upf1 and Upf2, may signal the presence of the PTC to the 5'end of the transcript, resulting in decapping and rapid exonucleolytic digestion of the mRNA. In the NSD pathway, which targets mRNAs lacking termination codons, the ribosome is believed to translate through the 3' untranslated region and stall at the end of the poly(A) tail. NSD involves an eRF3-like protein, Ski7p, which is hypothesized to bind the empty A site of the ribosome and recruit the exosome to degrade the mRNA from the 3' end. NGD targets mRNAs with stalls in translation elongation for endonucleolytic cleavage in a process involving the Dom34 and Hbs1 proteins.

Interactions and regulation (reference wiring, genes placed by orthology):
* Key: -> activation, -| inhibition, => induced expression, =| repressed expression, --- binding, -+- dissociation, ..> indirect effect, -/- lost interaction, ... state change.
* Cpsf5 --- Cpsf6
* cbc --- Pcf11
* the complex of Fip1 + Cpsf73 + CPSF2 + CPSF1 + Clp --- the complex of Wdr33 + Wdr82 + Ssu72
* sbr --- Nxt1
* Sym --- the complex of CstF50 + CstF64 + su(f)
* msi --- pAbp
* eRF1 --- the complex of Upf1 + Upf2 + 129791879 [UPF3]
* the complex of Upf1 + Upf2 + 129791879 [UPF3] --- eRF3
* eRF3 --- pAbp
* nonC --- mts/tws/Pp2A-29B
* nonC -> Upf1 (phosphorylation, binding/association)
* mts/tws/Pp2A-29B --- Smg5; Smg6
* Smg5 --- Upf1
* Smg6 --- Upf1
* HBS1 --- pelo

Genes:
* Rnmt (129789058): mRNA (guanine-N7-)-methyltransferase [K00565; EC 2.1.1.56]
* eRF1 (129795302): peptide chain release factor subunit 1 [K03265]
* eRF3 (129793370): peptide chain release factor subunit 3 [K03267]
* Pp2A-29B (129790211): serine/threonine-protein phosphatase 2A regulatory subunit A [K03456]
* tws (129786260): serine/threonine-protein phosphatase 2A regulatory subunit B [K04354]
* mts (129789427): serine/threonine-protein phosphatase 2A catalytic subunit [K04382; EC 3.1.3.16]
* Sym (129797283): symplekin [K06100]
* pelo (129788818): protein pelota [K06965]
* nonC (129789825): serine/threonine-protein kinase SMG1 [K08873; EC 2.7.11.1]
* Smg6 (129790110): protein SMG6 [K11124; EC 3.1.-.-]
* Smg5 (129792745): protein SMG5 [K11125]
* Hel25E (129791077): ATP-dependent RNA helicase UAP56/SUB2 [K12812; EC 5.6.2.7]
* tsu (129788795): RNA-binding protein 8A [K12876]
* mago (129797777): protein mago nashi [K12877]
* Ref1 (129792255): THO complex subunit 4 [K12881]
* Cbp20 (129797121): nuclear cap-binding protein subunit 2 [K12883]
* 129787994: ATP-dependent RNA helicase [K13025; EC 5.6.2.7]
* Pnn (129797823): pinin [K13114]
* pAbp (129794084): polyadenylate-binding protein [K13126]
* mRNA-cap (129789006): mRNA-capping enzyme [K13917; EC 2.7.7.50, 3.6.1.74]
* sbr (129797209): nuclear RNA export factor [K14284]
* Nxt1 (129794937): NTF2-related export protein 1/2 [K14285]
* Pym (129793422): partner of Y14 and mago [K14294]
* Bin1 (129796946): histone deacetylase complex subunit SAP18 [K14324]
* RnpS1 (129786613): RNA-binding protein with serine-rich domain 1 [K14325]
* Upf1 (129794065): regulator of nonsense transcripts 1 [K14326; EC 5.6.2.5, 5.6.2.3]
* Upf2 (129789583): regulator of nonsense transcripts 2 [K14327]
* 129791879: regulator of nonsense transcripts 3 [K14328]
* hrg (129795519): poly(A) polymerase [K14376; EC 2.7.7.19]
* Pabp2 (129792276): polyadenylate-binding protein 2 [K14396]
* Cpsf5 (129792182): cleavage and polyadenylation specificity factor subunit 5 [K14397]
* Cpsf6 (129793180): cleavage and polyadenylation specificity factor subunit 6/7 [K14398]
* cbc (129791728): polyribonucleotide 5'-hydroxyl-kinase [K14399; EC 2.7.1.78]
* Pcf11 (129796532): pre-mRNA cleavage complex 2 protein Pcf11 [K14400]
* CPSF1 (129796416): cleavage and polyadenylation specificity factor subunit 1 [K14401]
* CPSF2 (129786226): cleavage and polyadenylation specificity factor subunit 2 [K14402]
* Cpsf73 (129790850): cleavage and polyadenylation specificity factor subunit 3 [K14403; EC 3.1.27.-]
* Clp (129796862): cleavage and polyadenylation specificity factor subunit 4 [K14404]
* Fip1 (129787576): pre-mRNA 3'-end-processing factor FIP1 [K14405]
* CstF50 (129792388): cleavage stimulation factor subunit 1 [K14406]
* CstF64 (129787259): cleavage stimulation factor subunit 2 [K14407]
* su(f) (129796077): cleavage stimulation factor subunit 3 [K14408]
* msi (129789821): RNA-binding protein Musashi homolog 2 [K14411]
* HBS1 (129786002): elongation factor 1 alpha-like protein [K14416]
* Wdr82 (129788922): COMPASS component SWD2 [K14962]
* Wdr33 (129797157): polyadenylation factor subunit 2 [K15542]
* Ssu72 (129787645): RNA polymerase II subunit A C-terminal domain phosphatase SSU72 [K15544; EC 3.1.3.16]
* 129791026: ATP-dependent RNA helicase DDX19/DBP5 [K18655; EC 5.6.2.7]
* 129786075: TAR DNA-binding protein 43 [K23600]
